[NiFe] hydrogenase maturation in Desulfobacula phenolica

Class: Protein modification. Proteins placed by automatic annotation (unreviewed entries).

Member. Genes: SAMN04487931_104299 (A0A1H2FRE8)
  C-terminal L-cysteinyl-[HypE protein] + carbamoyl phosphate + ATP + H2O = C-terminal S-carboxamide-L-cysteinyl-[HypE protein] + AMP + phosphate + diphosphate + H(+) [RHEA:55636]
